Glutathione metabolism in Alteribacter keqinensis

Class: Sulfur metabolism. Proteins placed by automatic annotation (unreviewed entries).

Member: glutathione gamma-glutamate hydrolase (EC 3.4.19.13); gamma-glutamyltransferase (EC 2.3.2.2). Genes: ggt (EBO34_12805, A0A3M7TPX0)
  glutathione + H2O = L-cysteinylglycine + L-glutamate [RHEA:28807]
  an S-substituted glutathione + H2O = an S-substituted L-cysteinylglycine + L-glutamate [RHEA:59468]
  an N-terminal (5-L-glutamyl)-[peptide] + an alpha-amino acid = 5-L-glutamyl amino acid + an N-terminal L-alpha-aminoacyl-[peptide] [RHEA:23904]
Member: glutathione gamma-glutamate hydrolase (EC 3.4.19.13); gamma-glutamyltransferase (EC 2.3.2.2). Genes: ggt (EBO34_13025, A0A3M7TRI4)
  an S-substituted glutathione + H2O = an S-substituted L-cysteinylglycine + L-glutamate [RHEA:59468]
  an N-terminal (5-L-glutamyl)-[peptide] + an alpha-amino acid = 5-L-glutamyl amino acid + an N-terminal L-alpha-aminoacyl-[peptide] [RHEA:23904]
  glutathione + H2O = L-cysteinylglycine + L-glutamate [RHEA:28807]
